Glutathione biosynthesis in Brucella rhizosphaerae

Class: Sulfur metabolism. Proteins placed by automatic annotation (unreviewed entries).

Sub-pathway: glutathione from L-cysteine and L-glutamate
Step 2 of 2: glutathione synthase (EC 6.3.2.3). Genes: gshB (CEV32_1986, A0A256F4C0)
  gamma-L-glutamyl-L-cysteine + glycine + ATP = glutathione + ADP + phosphate + H(+) [RHEA:13557]
